# Solute transport > porins > outer membrane porin (OEP21)

Organism: Coffea canephora
Source: MapMan bin assignment (PLAZA 5.0)

Genes assigned to this bin (1):
- Cc10_g00340

Identifier: 24.4.2
Parent bin: Solute transport > porins
